# Amino acid metabolism > biosynthesis > glutamate family > glutamate-derived amino acids > ornithine

Organism: Chondrus crispus
Source: MapMan bin assignment (Mercator4 X4, Ensembl Plants 39)

Amino acid metabolism > biosynthesis > glutamate family > glutamate-derived amino acids > ornithine > N-acetylglutamate synthase (1):
- CHC_T00008357001 (N-acetylglutamate syntthase, MCP-like)

Amino acid metabolism > biosynthesis > glutamate family > glutamate-derived amino acids > ornithine > N-acetylglutamate kinase (1):
- argB (acetylglutamate kinase)

Amino acid metabolism > biosynthesis > glutamate family > glutamate-derived amino acids > ornithine > N-acetylglutamate-5-phosphate reductase (1):
CHC_T00009278001

Amino acid metabolism > biosynthesis > glutamate family > glutamate-derived amino acids > ornithine > N2-acetylornithine aminotransferase (1):
- CHC_T00008340001 (acetylornithine transaminase)

Amino acid metabolism > biosynthesis > glutamate family > glutamate-derived amino acids > ornithine > N2-acetylornithine:glutamate acetyltransferase (1):
- CHC_T00008260001 (glutamate N-acetyltransferase / amino-acid N-acetyltransferase)

Identifier: 4.1.1.1.1
Parent bin: Amino acid metabolism > biosynthesis > glutamate family > glutamate-derived amino acids
Child terms with annotated genes: Amino acid metabolism > biosynthesis > glutamate family > glutamate-derived amino acids > ornithine > N-acetylglutamate synthase (1); Amino acid metabolism > biosynthesis > glutamate family > glutamate-derived amino acids > ornithine > N-acetylglutamate kinase (1); Amino acid metabolism > biosynthesis > glutamate family > glutamate-derived amino acids > ornithine > N-acetylglutamate-5-phosphate reductase (1); Amino acid metabolism > biosynthesis > glutamate family > glutamate-derived amino acids > ornithine > N2-acetylornithine aminotransferase (1); Amino acid metabolism > biosynthesis > glutamate family > glutamate-derived amino acids > ornithine > N2-acetylornithine:glutamate acetyltransferase (1)
